A KEGG organism pathway
Organism: Arcobacter suis (Prokaryotes > Bacteria > Campylobacterota > Arcobacter)
Derived from the reference map by orthology, which does not show that the pathway is active here.

[Reactions]
* D-Glucose 1-phosphate => dTDP-glucose. dTTP + D-Glucose 1-phosphate <=> Diphosphate + dTDP-glucose (R02328, EC 2.7.7.24). Catalysed by glucose-1-phosphate thymidylyltransferase: ASUIS_1987, ASUIS_2076.
* dTDP-glucose => dTDP-4-oxo-6-deoxy-D-glucose. dTDP-glucose <=> dTDP-4-oxo-6-deoxy-D-glucose + H2O (R06513, EC 4.2.1.46). Catalysed by dTDP-glucose 4,6-dehydratase: ASUIS_1984.

This pathway is Acarbose and validamycin biosynthesis - Arcobacter suis.
KEGG pathway asui00525
Class: Metabolism > Biosynthesis of other secondary metabolites
